Thiamine diphosphate biosynthesis in Roseicella frigidaeris

Class: Cofactor biosynthesis. Proteins placed by automatic annotation (unreviewed entries).

Sub-pathway: thiamine phosphate from 4-amino-2-methyl-5-diphosphomethylpyrimidine and 4-methyl-5-(2-phosphoethyl)-thiazole
Step 1 of 1: thiamine phosphate synthase (EC 2.5.1.3). Genes: thiE (DOO78_24510, A0A327LZ63)
  2-[(2R,5Z)-2-carboxy-4-methylthiazol-5(2H)-ylidene]ethyl phosphate + 4-amino-2-methyl-5-(diphosphooxymethyl)pyrimidine + 2 H(+) = thiamine phosphate + CO2 + diphosphate [RHEA:47844]
  4-methyl-5-(2-phosphooxyethyl)-thiazole + 4-amino-2-methyl-5-(diphosphooxymethyl)pyrimidine + H(+) = thiamine phosphate + diphosphate [RHEA:22328]
  2-(2-carboxy-4-methylthiazol-5-yl)ethyl phosphate + 4-amino-2-methyl-5-(diphosphooxymethyl)pyrimidine + 2 H(+) = thiamine phosphate + CO2 + diphosphate [RHEA:47848]

Sub-pathway: thiamine diphosphate from thiamine phosphate
Step 1 of 1: thiamine-phosphate kinase (EC 2.7.4.16). Genes: thiL (DOO78_03300, A0A327MB31)
  thiamine phosphate + ATP = thiamine diphosphate + ADP [RHEA:15913]

Not placed at a step:
Member: phosphomethylpyrimidine synthase (EC 4.1.99.17). Genes: thiC (DOO78_08880, A0A327M8U5)
  5-amino-1-(5-phospho-beta-D-ribosyl)imidazole + S-adenosyl-L-methionine = 4-amino-2-methyl-5-(phosphooxymethyl)pyrimidine + CO + 5'-deoxyadenosine + formate + L-methionine + 3 H(+) [RHEA:24840]
Member: thiazole synthase (EC 2.8.1.10). Genes: thiG (DOO78_12875, A0A327M6M4)
  [ThiS sulfur-carrier protein]-C-terminal-Gly-aminoethanethioate + 2-iminoacetate + 1-deoxy-D-xylulose 5-phosphate = [ThiS sulfur-carrier protein]-C-terminal Gly-Gly + 2-[(2R,5Z)-2-carboxy-4-methylthiazol-5(2H)-ylidene]ethyl phosphate + 2 H2O + H(+) [RHEA:26297]
Other members. Genes: thiD (DOO78_24385, A0A327LY09)
